Organism: Brassica oleracea
Source: MapMan bin assignment (PLAZA 5.0)

Genes assigned to this bin (1):
- BolC6t36608H

MapMan bin: Protein biosynthesis > ribosome biogenesis > large ribosomal subunit (LSU) > LSU processome > pre-60S ribosomal subunit nuclear assembly > regulatory GTPase (NUG2)
Identifier: 17.1.2.2.1.15
Parent bin: Protein biosynthesis > ribosome biogenesis > large ribosomal subunit (LSU) > LSU processome > pre-60S ribosomal subunit nuclear assembly
